Pathway: Novobiocin biosynthesis - Thermoleptolyngbya sichuanensis
KEGG pathway theu00401
Organism: Thermoleptolyngbya sichuanensis (Prokaryotes > Bacteria > Cyanobacteriota > Thermoleptolyngbya)
The steps and any description are KEGG's general ones. This genome's genes are matched to them by orthology.
Class: Metabolism > Biosynthesis of other secondary metabolites

## Reactions
* L-Tyrosine <=> 3-(4-Hydroxyphenyl)pyruvate. L-Tyrosine + 2-Oxoglutarate <=> 3-(4-Hydroxyphenyl)pyruvate + L-Glutamate (R00734, EC 2.6.1.1, 2.6.1.9). Catalysed by aspartate aminotransferase: HPC62_22455; histidinol-phosphate aminotransferase: HPC62_13820.
